Clusters of the STRING functional association network
Organism: Trifolium pratense

Cucumisin-like catalytic domain, and Ydr279p protein family (RNase H2 complex component) wHTH domain: L195_g027637, L195_g029081, L195_g029446, L195_g029575, L195_g031300, L195_g032408, L195_g032543, L195_g007871, L195_g040370, L195_g015148, L195_g017636, L195_g018036, L195_g020206, L195_g021316, L195_g022653, L195_g022924, L195_g024830, L195_g000213, L195_g000694, L195_g002290, L195_g002734, L195_g003990, L195_g007646, L195_g007755, L195_g008663, L195_g010207, L195_g011825, L195_g012029, L195_g012724, L195_g013923, L195_g014706
Cucumisin-like catalytic domain, and Ydr279p protein family (RNase H2 complex component) wHTH domain: L195_g027637, L195_g029081, L195_g029446, L195_g031300, L195_g032408, L195_g032543, L195_g007871, L195_g040370, L195_g015148, L195_g017636, L195_g018036, L195_g020206, L195_g022924, L195_g024830, L195_g000694, L195_g002290, L195_g002734, L195_g003990, L195_g007646, L195_g007755, L195_g008663, L195_g010207, L195_g011825, L195_g012029, L195_g012724, L195_g014706
Cucumisin-like catalytic domain, and Monopolar spindle attachment to meiosis I kinetochore: L195_g027637, L195_g029081, L195_g031300, L195_g007871, L195_g015148, L195_g017636, L195_g018036, L195_g024830, L195_g002290, L195_g002734, L195_g007646, L195_g007755, L195_g008663, L195_g010207, L195_g011825, L195_g014706
Mixed, incl. Monopolar spindle attachment to meiosis I kinetochore, and Regulation of cell fate commitment: L195_g027637, L195_g007871, L195_g017636, L195_g018036, L195_g002290, L195_g002734, L195_g007646, L195_g007755, L195_g008663, L195_g011825, L195_g014706
Monopolar spindle attachment to meiosis I kinetochore, and Ydr279p protein family (RNase H2 complex component) wHTH domain: L195_g027637, L195_g007871, L195_g017636, L195_g002290, L195_g007646
Mixed, incl. Regulation of cell fate commitment, and Peptidase S8, subtilisin, His-active site: L195_g018036, L195_g002734, L195_g007755, L195_g008663, L195_g011825
Fn3-like domain, and Peptidase inhibitor I9: L195_g040370, L195_g020206, L195_g003990, L195_g012029, L195_g012724
Glycosyl hydrolase family 100, and K(+) efflux antiporter 4/5/6-like: L195_g056271, L195_g029450, L195_g030884, L195_g033084, L195_g034915, L195_g035771, L195_g037133, L195_g041936, L195_g043530, L195_g045000, L195_g016710, L195_g017417, L195_g026002, L195_g001827, L195_g002008, L195_g002009, L195_g011829, L195_g013146, L195_g013383, L195_g013480
Glycosyl hydrolase family 100, and K(+) efflux antiporter 4/5/6-like: L195_g056271, L195_g029450, L195_g033084, L195_g034915, L195_g037133, L195_g041936, L195_g043530, L195_g026002, L195_g001827, L195_g002008, L195_g002009, L195_g011829, L195_g013146, L195_g013383, L195_g013480
Glycosyl hydrolase family 100, and K(+) efflux antiporter 4/5/6-like: L195_g029450, L195_g033084, L195_g034915, L195_g037133, L195_g001827, L195_g002008, L195_g011829, L195_g013146, L195_g013383, L195_g013480
Glycosyl hydrolase family 100, and Uncharacterized conserved protein (DUF2358): L195_g033084, L195_g037133, L195_g001827, L195_g002008, L195_g013480
Glycosyl hydrolase family 100, and Coenzyme Q-binding protein COQ10, START domain: L195_g056271, L195_g041936, L195_g043530, L195_g026002, L195_g002009
Mixed, incl. Caveola, and Sec20: L195_g048111, L195_g048323, L195_g048864, L195_g049891, L195_g053632, L195_g062775, L195_g055213, L195_g055691, L195_g064567, L195_g057197, L195_g057942, L195_g027310, L195_g030158, L195_g031190, L195_g032732, L195_g033130, L195_g034738, L195_g035442, L195_g036329, L195_g047649, L195_g015008, L195_g015007, L195_g015011, L195_g015286, L195_g015909, L195_g016612, L195_g017925, L195_g018051, L195_g018915, L195_g019718, L195_g020879, L195_g023609, L195_g023623, L195_g024782, L195_g025872, L195_g000822, L195_g002153, L195_g003073, L195_g005206, L195_g007531, L195_g007722, L195_g008661, L195_g009317, L195_g009648, L195_g012549, L195_g012859, L195_g013286, L195_g014087
Mixed, incl. Sec20, and Cobalamin binding: L195_g048864, L195_g055213, L195_g057197, L195_g057942, L195_g027310, L195_g032732, L195_g035442, L195_g036329, L195_g015011, L195_g015286, L195_g015909, L195_g017925, L195_g018051, L195_g019718, L195_g020879, L195_g023623, L195_g025872, L195_g000822, L195_g003073, L195_g005206, L195_g007531, L195_g007722, L195_g008661, L195_g009317, L195_g009648, L195_g012549, L195_g012859, L195_g013286, L195_g014087
Mixed, incl. Sec20, and Cobalamin binding: L195_g055213, L195_g057197, L195_g032732, L195_g015286, L195_g015909, L195_g017925, L195_g018051, L195_g020879, L195_g023623, L195_g025872, L195_g000822, L195_g003073, L195_g005206, L195_g007722, L195_g009648, L195_g012549, L195_g012859, L195_g014087
Mixed, incl. Tissue homeostasis, and Lecithin:cholesterol acyltransferase: L195_g055213, L195_g032732, L195_g023623, L195_g000822, L195_g009648
Sec20: L195_g015909, L195_g020879, L195_g003073, L195_g007722, L195_g012859
Mixed, incl. Coenzyme A transport, and SPARC/Testican, calcium-binding domain: L195_g048864, L195_g057942, L195_g027310, L195_g035442, L195_g036329, L195_g015011, L195_g019718, L195_g007531, L195_g008661, L195_g009317, L195_g013286
Mixed, incl. SPARC/Testican, calcium-binding domain, and Coenzyme A transport: L195_g027310, L195_g035442, L195_g036329, L195_g015011, L195_g007531
EF hand, and Protein of unknown function (DUF674): L195_g048864, L195_g057942, L195_g019718, L195_g009317, L195_g013286
Caveola, and Pyruvate transport: L195_g048111, L195_g048323, L195_g049891, L195_g053632, L195_g062775, L195_g055691, L195_g064567, L195_g030158, L195_g031190, L195_g033130, L195_g034738, L195_g047649, L195_g015008, L195_g015007, L195_g016612, L195_g018915, L195_g023609, L195_g024782, L195_g002153
Pyruvate transport, and Extracellular matrix: L195_g049891, L195_g031190, L195_g033130, L195_g034738, L195_g016612, L195_g018915, L195_g002153
Flotillin family: L195_g053632, L195_g055691, L195_g030158, L195_g047649, L195_g015008
Nucleoside transporter: L195_g048796, L195_g031700, L195_g037214, L195_g015047, L195_g016040, L195_g022666
Mixed, incl. Retromer complex, and Leucine-rich repeat, cysteine-containing subtype: L195_g048007, L195_g048186, L195_g051294, L195_g051644, L195_g060002, L195_g052705, L195_g061096, L195_g053108, L195_g061701, L195_g053743, L195_g053949, L195_g054382, L195_g054932, L195_g055656, L195_g064379, L195_g027804, L195_g030043, L195_g031036, L195_g032632, L195_g035976, L195_g036036, L195_g037524, L195_g037780, L195_g038758, L195_g044046, L195_g044203, L195_g045973, L195_g046672, L195_g015808, L195_g016247, L195_g016673, L195_g017204, L195_g018109, L195_g018876, L195_g013045, L195_g020439, L195_g021620, L195_g021718, L195_g022618, L195_g024628, L195_g024729, L195_g024929, L195_g025240, L195_g026704, L195_g000614, L195_g000613, L195_g002016, L195_g002444, L195_g003582, L195_g005516, L195_g009209, L195_g009932, L195_g010152, L195_g010444, L195_g011187, L195_g011846, L195_g013640
Mixed, incl. Retromer complex, and SANT domain: L195_g048007, L195_g048186, L195_g051644, L195_g060002, L195_g052705, L195_g061096, L195_g053108, L195_g061701, L195_g053743, L195_g053949, L195_g054382, L195_g054932, L195_g055656, L195_g064379, L195_g031036, L195_g032632, L195_g035976, L195_g036036, L195_g037524, L195_g037780, L195_g038758, L195_g044046, L195_g044203, L195_g045973, L195_g046672, L195_g015808, L195_g016247, L195_g016673, L195_g018109, L195_g018876, L195_g013045, L195_g020439, L195_g021620, L195_g021718, L195_g022618, L195_g024628, L195_g024929, L195_g025240, L195_g026704, L195_g000614, L195_g000613, L195_g002016, L195_g002444, L195_g003582, L195_g005516, L195_g009209, L195_g009932, L195_g010152, L195_g010444, L195_g011187, L195_g013640
Mixed, incl. Retromer complex, and SANT domain: L195_g048186, L195_g060002, L195_g052705, L195_g061096, L195_g053108, L195_g061701, L195_g053743, L195_g053949, L195_g054382, L195_g054932, L195_g055656, L195_g031036, L195_g032632, L195_g036036, L195_g037524, L195_g037780, L195_g038758, L195_g045973, L195_g046672, L195_g015808, L195_g016247, L195_g016673, L195_g018109, L195_g018876, L195_g013045, L195_g020439, L195_g021620, L195_g021718, L195_g022618, L195_g024628, L195_g024929, L195_g025240, L195_g026704, L195_g000614, L195_g000613, L195_g002444, L195_g003582, L195_g005516, L195_g009209, L195_g009932, L195_g010152, L195_g010444, L195_g011187, L195_g013640
Mixed, incl. Retromer complex, and Coiled-coil domain-containing protein 93: L195_g048186, L195_g060002, L195_g061096, L195_g053108, L195_g061701, L195_g053743, L195_g054382, L195_g054932, L195_g055656, L195_g031036, L195_g032632, L195_g036036, L195_g037524, L195_g037780, L195_g038758, L195_g045973, L195_g046672, L195_g015808, L195_g016247, L195_g016673, L195_g018109, L195_g018876, L195_g020439, L195_g021620, L195_g022618, L195_g024628, L195_g024929, L195_g025240, L195_g026704, L195_g000614, L195_g000613, L195_g005516, L195_g009209, L195_g009932, L195_g010152, L195_g010444, L195_g011187, L195_g013640
Mixed, incl. Retromer complex, and Coiled-coil domain-containing protein 93: L195_g048186, L195_g060002, L195_g061096, L195_g053108, L195_g061701, L195_g053743, L195_g054382, L195_g055656, L195_g031036, L195_g032632, L195_g036036, L195_g037524, L195_g037780, L195_g038758, L195_g045973, L195_g046672, L195_g015808, L195_g016247, L195_g018876, L195_g020439, L195_g021620, L195_g022618, L195_g024929, L195_g025240, L195_g026704, L195_g000614, L195_g000613, L195_g009209, L195_g009932, L195_g010152, L195_g010444, L195_g011187, L195_g013640
Mixed, incl. Retromer complex, and Coiled-coil domain-containing protein 93: L195_g048186, L195_g060002, L195_g053108, L195_g061701, L195_g053743, L195_g054382, L195_g031036, L195_g036036, L195_g037524, L195_g037780, L195_g038758, L195_g046672, L195_g016247, L195_g018876, L195_g021620, L195_g022618, L195_g024929, L195_g025240, L195_g026704, L195_g000614, L195_g000613, L195_g009932, L195_g010152, L195_g010444, L195_g011187, L195_g013640
Mixed, incl. VPS35 endosomal protein sorting factor-like, and Coiled-coil domain-containing protein 93: L195_g048186, L195_g060002, L195_g053108, L195_g061701, L195_g053743, L195_g054382, L195_g031036, L195_g036036, L195_g016247, L195_g021620, L195_g022618, L195_g026704, L195_g000614, L195_g000613, L195_g009932, L195_g011187
VPS35 endosomal protein sorting factor-like, and Coiled-coil domain-containing protein 93: L195_g048186, L195_g060002, L195_g053108, L195_g054382, L195_g031036, L195_g021620, L195_g026704, L195_g000614, L195_g000613, L195_g009932, L195_g011187
Coiled-coil domain-containing protein 93, and VPS35 endosomal protein sorting factor-like: L195_g031036, L195_g026704, L195_g000614, L195_g000613, L195_g009932, L195_g011187
Mixed, incl. Transcription factor DIVARICATA-like, and Protein WUSCHEL-like: L195_g037524, L195_g038758, L195_g018876, L195_g025240, L195_g010152, L195_g013640
Mixed, incl. Fimbrin/Plastin, and Rho GTPase activation protein: L195_g061096, L195_g055656, L195_g032632, L195_g045973, L195_g015808, L195_g020439, L195_g009209
Mixed, incl. E2F Family, and J-protein Zuotin/DnaJC2: L195_g053949, L195_g013045, L195_g021718, L195_g002444, L195_g003582
Leucine-rich repeat, cysteine-containing subtype: L195_g051644, L195_g035976, L195_g044046, L195_g044203, L195_g002016
Leucine-rich repeat - CC (cysteine-containing) subfamily, and Leucine-rich repeat, cysteine-containing subtype: L195_g051294, L195_g027804, L195_g030043, L195_g024729, L195_g011846
COI1, F-box, and Leucine-rich repeat, cysteine-containing subtype: L195_g019916, L195_g039025, L195_g022756, L195_g026433, L195_g007033
Leucine-rich repeat, cysteine-containing subtype: L195_g032759, L195_g036641, L195_g040337, L195_g022435, L195_g006971
